Pentose phosphate pathway in Mageeibacillus indolicus UPII9-5

Genome GCF_000025225.2 (Clostridia); 3 of 8 orthologous groups present.

- Pgl, 6-phosphogluconolactonase (COG0363; EC 3.1.1.31): HMPREF0868_RS05460 (WP_012993713.1, 240 aa)
- Rpe, Ribulose-5-phosphate 3-epimerase (COG0036; EC 5.1.3.1): HMPREF0868_RS02760 (WP_012993173.1, 240 aa)
- RpiA, Ribose 5-phosphate isomerase A (COG0120; EC 5.3.1.6): HMPREF0868_RS01335 (WP_012992910.1, 269 aa)
Not found in this genome: Zwf (COG0364), Gnd (COG0362), RpiB (COG0698), TktA (COG0021), TalB (COG0176)
